Escherichia coli APEC O1
========================

Carbohydrate-active enzymes of this genome, by CAZy family (locus or protein name [GenBank protein]).
Taxonomy ID: 405955
Lineage: cellular organisms; Bacteria; Pseudomonadati; Pseudomonadota; Gammaproteobacteria; Enterobacterales; Enterobacteriaceae; Escherichia; Escherichia coli
Glycoside Hydrolases (GH) in 54 proteins; GlycosylTransferases (GT) in 40 proteins; Carbohydrate Esterases (CE) in 5 proteins; Carbohydrate-Binding Modules (CBM) in 5 proteins

GH1
  APECO1_650 [ABJ00951.1]
  APECO1_3810 [ABJ02146.1]
  APECO1_3626 [ABJ02331.1]
  APECO1_2740 [ABJ03193.1]
GH2
  APECO1_1649 [ABI99820.1]
  APECO1_700 [ABJ01002.1]
  APECO1_3340 [ABJ02586.1]
GH3
  APECO1_188 [ABJ00491.1]
  APECO1_4417 [ABJ01534.1]
GH4
  APECO1_803 [ABJ01105.1]
  APECO1_2332 [ABJ03605.1]
GH8
  APECO1_2917 [ABJ03013.1]
GH13
  APECO1_462 [ABJ00761.1]
  APECO1_968 [ABJ01268.1]
  APECO1_2879 [ABJ03053.1]
  APECO1_2153 [ABJ03784.1]
GH19
  APECO1_4061 [ABJ01891.1]
GH23
  APECO1_305 [ABJ00606.1]
  APECO1_3973 [ABJ01979.1]
  APECO1_3538 [ABJ02389.1]
  APECO1_1987 [ABJ03951.1]
GH23+CBM50+CBM50
  APECO1_1779 [ABI99691.1]
GH24
  APECO1_242 [ABJ00544.1]
  APECO1_392 (probable fragment) [ABJ00691.1]
  APECO1_514 [ABJ00813.1]
  APECO1_1029 [ABJ01334.1]
  APECO1_2033 [ABJ03905.1]
GH25
  APECO1_4443 [ABJ01508.1]
GH31
  APECO1_2797 [ABJ03135.1]
GH33
  APECO1_1391 [ABJ00080.1]
GH37
  APECO1_314 [ABJ00615.1]
  APECO1_2929 [ABJ03001.1]
GH58
  APECO1_4216 [ABJ01737.1]
  APECO1_4058 [ABJ01894.1]
GH63
  APECO1_3336 [ABJ02590.1]
GH65
  APECO1_469 [ABJ00768.1]
GH73
  APECO1_163 [ABJ00466.1]
  APECO1_2880 [ABJ03052.1]
GH77
  APECO1_3050 [ABJ02880.1]
GH102
  APECO1_3719 [ABJ02239.1]
GH103
  APECO1_3825 [ABJ02131.1]
GH104
  APECO1_4473 [ABJ00298.1]
  APECO1_4196 [ABJ01758.1]
  APECO1_3886 [ABJ02069.1]
GH186
  APECO1_133 (MdoG) [ABJ00436.1]
  APECO1_572 (YdcG) [ABJ00872.1]
GHnc
  O1_ColBM_25 [ABD51595.1]
  APECO1_O1R142 [ABF67827.1]
  APECO1_178 (YceG) [ABJ00481.1]
GT1
  O1_ColBM_141 (IroB) [ABD51712.1]
GT2
  APECO1_1641 [ABI99828.1]
  APECO1_113 [ABJ00416.1]
  APECO1_134 [ABJ00437.1]
  APECO1_1145 [ABJ01450.1]
  APECO1_1149 [ABJ01454.1]
  APECO1_4307 [ABJ01646.1]
  APECO1_29152 [ABJ03015.1]
  APECO1_2840 [ABJ03092.1]
  APECO1_2833 [ABJ03099.1]
GT4
  APECO1_1134 [ABJ01439.1]
  APECO1_1140 [ABJ01445.1]
  APECO1_2827 [ABJ03105.1]
GT5
  APECO1_3028 [ABJ02902.1]
GT8
  APECO1_2832 [ABJ03100.1]
  APECO1_2830 [ABJ03102.1]
  APECO1_2829 [ABJ03103.1]
GT9
  APECO1_2836 [ABJ03096.1]
  APECO1_2835 [ABJ03097.1]
  APECO1_2826 [ABJ03106.1]
GT19
  APECO1_1805 [ABI99665.1]
GT20
  APECO1_942 [ABJ01243.1]
GT26
  APECO1_2680 [ABJ03254.1]
GT28
  APECO1_1896 [ABI99574.1]
GT30
  APECO1_2825 [ABJ03107.1]
GT35
  APECO1_3049 [ABJ02881.1]
  APECO1_3029 [ABJ02901.1]
GT38
  CMP-NeuAc: α-2,8-polysialyltransferase (NeuS;ORF_63;APECO1_3476) [AAZ04472.1]
GT51
  APECO1_1836 [ABI99634.1]
  APECO1_4005 [ABJ01947.1]
  APECO1_3227 [ABJ02699.1]
  APECO1_3068 [ABJ02862.1]
GT56
  APECO1_2682 [ABJ03252.1]
GT83
  APECO1_4304 [ABJ01649.1]
GT107+GT107
  APECO1_3478 (KpsC) [ABJ02449.1]
GT119
  APECO1_1897 (FtsW) [ABI99573.1]
  APECO1_1421 (MrdB) [ABJ00049.1]
GT120
  APECO1_2681 (WecF) [ABJ03253.1]
GT121
  APECO1_2834 (WaaL) [ABJ03098.1]
GTnc
  APECO1_1147 [ABJ01452.1]
CE4+GH153
  APECO1_114 (YcdR) [ABJ00417.1]
CE8
  APECO1_1317 [ABJ00154.1]
CE9
  APECO1_1395 [ABJ00076.1]
  APECO1_3292 [ABJ02634.1]
CE11
  APECO1_1890 [ABI99580.1]
CBM5+CBM5+CBM5+CBM5+GH18
  APECO1_3115 [ABJ02815.1]
CBM34+GH13
  APECO1_1607 [ABI99862.1]
CBM48+GH13
  APECO1_3026 [ABJ02904.1]
  APECO1_3025 [ABJ02905.1]